Target: Slc66a1
Organism: Mus musculus (translated from human by orthology)
Evidence: text mining, prediction, high-throughput screens or automatic expansion of pathway diagrams; not curated as such by hand
Identifier: Q8C4N4
Protein name: Lysosomal amino acid transporter 1 homolog

Text-mined or predicted regulation:
Transcription factors without a cited paper, each regulates transcription of Slc66a1: E2f1, E2f6 [ENCODE-proximal]; Egr1 [ENCODE-proximal, PAZAR, DoRothEA confidence D]; Esr1, Fos, Foxp1, Spi1, Tfap2c [PAZAR, DoRothEA confidence D]; Maf, Mynn, Tfdp1 [ReMap, DoRothEA confidence D]; Znf263 [PAZAR, ReMap, DoRothEA confidence B]